NADH repair

Organism: Camellia sinensis
Source: TeaCyc enzyme list, placed on PMN pathways by enzyme name (computationally predicted pathway/genome database)

Identifier: PWY-6938
Pathway class: Generation of Precursor Metabolites and Energy
Evidence in the reference record: computational

Summary (from the reference record of this pathway):
Studies in the 1950's have shown that glyceraldehyde 3-phosphate dehydrogenase slowly catalyzes the formation of a hydrated form of NADH, called NADHX, from NADH [PMID 13174589]. The equilibrium of this hydration reaction is in favor (100/1) of the hydrated form [PMID 3061454], making the reaction virtually irreversible. In addition, NADHX can be formed spontaneously from NADH under slightly acidic conditions.

NADHX and NADPHX are inhibitors of several dehydrogenases [PMID 9851831] and it is thus important to eliminate them. This is achieved by the enzyme ATP-dependent NAD(P)H-hydrate dehydratase which has been originally described from yeast [Meinhart56]. Upon identification of the yeast enzyme it was found that homologs are found in the overwhelming majority of eukaryotes and prokaryotes. The human and yeast enzymes also accept (S)-NADPHX, with higher maximal activity [PMID 21994945].

Since both (R)-NADHX and (S)-NADHX are formed, but ATP-dependent NAD(P)H-hydrate dehydratase can only accept the S-form, the R form needs to be epimerized to the S-form before it can converted back to NADH. This is achieved by the enzyme NADHX epimerase [PMID 21994945].

While the two enzymes are encoded by two different genes in yeast and humans, in Escherichia coli a single bifunctional protein (encoded by the YjeF gene) is responsible for catalyzing both reactions. However, that protein differs from the eukaryotic proteins by using ADP rather than ATP to drive the dehydration reaction [PMID 21994945].

Reaction steps:
1. NADH + H2O => (R)-NADHX (RXN-12754; spontaneous)
2. (R)-NADHX => (S)-NADHX (EC 5.1.99.6; RXN-12752)
   enzyme: NADHX epimerase, encoded by CSS0025013, CSS0005277, CSS0007986, CSS0010132, CSS0037453, CSS0017284
3. NADH + H2O => (S)-NADHX (RXN-12753; spontaneous)
4. ATP + (S)-NADHX => H+ + phosphate + NADH + ADP (EC 4.2.1.93; 4.2.1.93-RXN)
   enzyme: ATP-dependent NADH-hydrate dehydratase, encoded by CSS0000312, CSS0017868
   follows step 2

Genes (8): CSS0025013, CSS0005277, CSS0007986, CSS0010132, CSS0037453, CSS0017284, CSS0000312, CSS0017868
